One subsystem of EMBL GEMs Mycobacterium mageritense DSM 44476 CIP 104973, a genome-scale metabolic model of Mycobacterium mageritense DSM 44476 CIP 104973: 6 reactions and 17 genes.
The model file names no subsystems; reactions are grouped by the subsystem or pathway that their identifiers have in BiGG, VMH, KEGG or MetaCyc, so a group may be only a fragment of its pathway.

1. Glutamine synthetase, EC 6.3.1.2
   ATP + L-Glutamate + Ammonium → ADP + L-Glutamine + H+ + Phosphate  (cytosol)
   Genes: WP_036439334.1 or WP_036442553.1 or WP_036443133.1 or WP_081812881.1 or (WP_036436871.1 and WP_036438983.1 and WP_036438995.1 and WP_036440027.1)

2. Glutaminase, EC 6.3.5.5
   L-Glutamine + H2O → L-Glutamate + Ammonium  (cytosol)
   Genes: WP_036438242.1 or WP_036440544.1

3. Glutamate Decarboxylase, EC 4.1.1.15
   L-Glutamate + H+ → 4-Aminobutanoate + CO2  (cytosol)
   Genes: WP_036428936.1

4. Glutamate dehydrogenase  NAD, EC 1.4.1.4
   L-Glutamate + H2O + NAD+ → 2-Oxoglutarate + H+ + NADH + Ammonium  (cytosol)
   Genes: WP_036431507.1 or WP_036433197.1 or WP_081812864.1

5. Glutamate dehydrogenase (NADP), EC 1.4.1.4
   L-Glutamate + H2O + NADP+ ⇌ 2-Oxoglutarate + H+ + NADPH + Ammonium  (cytosol)
   Genes: WP_036431507.1 or WP_036438137.1

6. Glutamate synthase (NADPH), EC 1.4.1.13
   2-Oxoglutarate + L-Glutamine + H+ + NADPH → 2 L-Glutamate + NADP+  (cytosol)
   Genes: WP_036431043.1 and WP_051578619.1

Subsystem: Glutamate metabolism